Mureine biosynthesis in Candidatus Nitrosocosmicus oleophilus MY3

Genome GCF_000802205.1 (Nitrososphaerota); 3 of 11 orthologous groups present.

- Rfe, UDP-N-acetylmuramyl pentapeptide phosphotransferase/UDP-N-acetylglucosamine-1-phosphate transferase (COG0472; EC 2.7.8.13): NMY3_RS02685 (WP_231100199.1, 336 aa)
  UDP-N-acetyl-alpha-D-muramoyl-L-alanyl-gamma-D-glutamyl-L-lysyl-D-alanyl-D-alanine + di-trans,octa-cis-undecaprenyl phosphate = Mur2Ac(oyl-L-Ala-gamma-D-Glu-L-Lys-D-Ala-D-Ala)-di-trans,octa-cis-undecaprenyl diphosphate + UMP
- MurG, UDP-N-acetylglucosamine:LPS N-acetylglucosamine transferase (COG0707; EC 2.4.1.227): NMY3_RS14950 (WP_196816605.1, 362 aa)
  Mur2Ac(oyl-L-Ala-gamma-D-Glu-L-Lys-D-Ala-D-Ala)-di-trans,octa-cis-undecaprenyl diphosphate + UDP-N-acetyl-alpha-D-glucosamine = beta-D-GlcNAc-(1->4)-Mur2Ac(oyl-L-Ala-gamma-D-Glu-L-Lys-D-Ala-D-Ala)-di-trans,octa-cis-undecaprenyl diphosphate + UDP + H(+)
- MurI, Glutamate racemase (COG0796; EC 5.1.1.3): NMY3_RS01865 (WP_196817265.1, 267 aa)
  L-glutamate = D-glutamate
Not found in this genome: MurA (COG0766), MurB (COG0812), MurC (COG0773), MurD (COG0771), MurE (COG0769), MurF (COG0770), DdlA (COG1181), Alr (COG0787)
